A KEGG organism pathway
Organism: Apis cerana (Asiatic honeybee) (Eukaryotes > Animals > Insects > Hymenoptera)
Projected from a reference pathway through KEGG orthologs, so not all of it need apply to this organism.

[Interactions and regulation (reference wiring, genes placed by orthology)]
* babo phosphorylates Smox.
* EndoA/EndoB binds Egfr/108000765 [FGFR2].
* The complex of lqf + Eps-15 binds Egfr/108000765 [FGFR2].
* Nedd4 group (Nedd4, elgi, Smurf, Su(dx), 107994913 [TRAF6]) ubiquitinates Egfr/108000765 [FGFR2].
* Src64B phosphorylates 107995932 [CAV3].
* Vps45 binds Rbsn-5.
* Rbsn-5 binds 107998998 [EHD1].
* 107998998 [EHD1] binds Rip11.
* Rip11 binds Rab11.
* Vps60 binds Vps4.
* Vps4 binds Vta1.
* 107999810 [CHMP7] binds shrb.
* shrb binds ALiX.
* Chmp1 binds the complex of Vps4 + Vta1 and Vps2.
* Hrs binds Stam.
* Mvb12 binds ALiX.

[Genes]
* Arf51F (107995950): ADP-ribosylation factor 6 [K07941]
* PIP5K59B (107993542): phosphatidylinositol 4-phosphate 5-kinase type-1 beta isoform X1 [K00889; EC 2.7.1.68]
* Pld (107996876): phospholipase D2 isoform X1 [K01115; EC 3.1.4.4]
* shi (108001896): dynamin isoform X1 [K01528; EC 3.6.5.5]
* Chc (107992803): clathrin heavy chain [K04646]
* AP-2alpha (108003825): AP-2 complex subunit alpha [K11824]
* AP-2mu (107993402): AP-2 complex subunit mu [K11826]
* AP-2sigma (107994329): AP-2 complex subunit sigma [K11827]
* babo (107999693): TGF-beta receptor type-1 isoform X6 [K04674; EC 2.7.11.30]
* Sara (107995964): zinc finger FYVE domain-containing protein 16 isoform X1 [K04679]
* Smox (108004338): mothers against decapentaplegic homolog 3 isoform X1 [K23605]
* Egfr (107993429): epidermal growth factor receptor isoform X1 [K04361; EC 2.7.10.1]
* 108000765: fibroblast growth factor receptor homolog 1 [K05093; EC 2.7.10.1]
* EndoA (107992836): endophilin-A isoform X1 [K11247]
* EndoB (108004462): endophilin-B1 isoform X1 [K11248]
* Amph (107993203): amphiphysin isoform X1 [K12562]
* lqf (107997227): epsin-2 isoform X1 [K12471]
* Eps-15 (107999427): epidermal growth factor receptor substrate 15-like 1 isoform X1 [K12472]
* Nedd4 (107993072): E3 ubiquitin-protein ligase Nedd-4 isoform X1 [K10591; EC 2.3.2.26]
* 107994913: TNF receptor-associated factor 6 isoform X1 [K03175; EC 2.3.2.27]
* elgi (108001236): E3 ubiquitin-protein ligase NRDP1 isoform X1 [K11981; EC 2.3.2.27]
* Smurf (107997770): E3 ubiquitin-protein ligase SMURF1 isoform X1 [K04678; EC 2.3.2.26]
* Su(dx) (108003061): E3 ubiquitin-protein ligase Su(dx) [K05633; EC 2.3.2.26]
* 107992521: low density lipoprotein receptor adapter protein 1 isoform X1 [K12474]
* Dab (108003895): protein disabled isoform X1 [K12475]
* 108000044: G protein-coupled receptor kinase 1-like [K00910; EC 2.7.11.15]
* Gprk1 (107992508): G protein-coupled receptor kinase 1 [K00910; EC 2.7.11.15]
* Gprk2 (107997984): G protein-coupled receptor kinase 2 isoform X1 [K08291; EC 2.7.11.16]
* krz (108004420): beta-arrestin-1 isoform X1 [K04439]
* 108001850: neural Wiskott-Aldrich syndrome protein [K23612]
* Arp2 (108002009): actin-related protein 2 isoform X2 [K17260]
* Arp3 (107998045): actin-related protein 3 [K18584]
* Arpc1 (107999347): actin-related protein 2/3 complex subunit 1A-A [K05757]
* Arpc2 (108002232): probable actin-related protein 2/3 complex subunit 2 [K05758]
* Arpc3A (108002088): actin-related protein 2/3 complex subunit 3 [K05756]
* Arpc4 (107995969): actin-related protein 2/3 complex subunit 4 [K05755]
* Arpc5 (107993845): actin-related protein 2/3 complex subunit 5-C [K05754]
* Hsc70-4 (107994859): heat shock 70 kDa protein cognate 4 [K03283]
* 107996313: heat shock 70 kDa protein cognate 4 [K03283]
* SWIP (108000043): WASH complex subunit 4 [K18465]
* Strump (108001207): WASH complex subunit 5 isoform X2 [K18464]
* nclb (107998383): WASH complex subunit 2 [K18462]
* 107994682: WASH complex subunit 1 [K18461]
* CCDC53 (107996132): WASH complex subunit 3 [K18463]
* cpa (107996554): F-actin-capping protein subunit alpha [K10364]
* cpb (108001391): F-actin-capping protein subunit beta [K10365]
* Vps29 (108001063): vacuolar protein sorting-associated protein 29 [K18467]
* Vps26 (108001644): vacuolar protein sorting-associated protein 26B-like [K18466]
* 107996143: vacuolar protein sorting-associated protein 35 isoform X1 [K18468]
* Snx3 (107993891): sorting nexin-12 [K17918]
* 114576872: sorting nexin-12-like [K17918]
* 108000365: ubiquitin carboxyl-terminal hydrolase 8 isoform X1 [K11839; EC 3.4.19.12]
* 108003736: STAM-binding protein isoform X1 [K11866; EC 3.4.19.12]
* Rab7 (108002524): ras-related protein Rab-7a [K07897; EC 3.6.5.2]
* Hrs (107998677): hepatocyte growth factor-regulated tyrosine kinase substrate [K12182]
* Stam (108000146): signal transducing adapter molecule 1 [K04705]
* TSG101 (108001238): tumor susceptibility gene 101 protein [K12183]
* Mvb12 (108001882): uncharacterized protein LOC108001882 [K12186]
* Vps28 (107993927): vacuolar protein sorting-associated protein 28 homolog isoform X1 [K12184]
* Vps37B (107994721): vacuolar protein sorting-associated protein 37B [K12185]
* Vsp37A (107996439): vacuolar protein sorting-associated protein 37A [K12185]
* lsn (107996872): vacuolar-sorting protein SNF8 [K12188]
* Vps36 (107996699): vacuolar protein-sorting-associated protein 36 [K12190]
* Vps25 (107994291): vacuolar protein-sorting-associated protein 25 [K12189]
* Vps20 (107996707): charged multivesicular body protein 6 [K12195]
* shrb (108000631): charged multivesicular body protein 4b [K12194]
* Vps24 (108002289): charged multivesicular body protein 3 [K12193]
* Vps2 (107999080): charged multivesicular body protein 2a [K12191]
* 107999810: charged multivesicular body protein 7 [K15053]
* Vps4 (107997603): vacuolar protein sorting-associated protein 4B [K12196]
* Vta1 (108004103): vacuolar protein sorting-associated protein VTA1 homolog [K12199]
* Chmp1 (108001394): charged multivesicular body protein 1b isoform X1 [K12197]
* Vps60 (107998449): charged multivesicular body protein 5 [K12198]
* Ist1 (108001295): IST1 homolog isoform X1 [K19476]
* ALiX (108000096): programmed cell death 6-interacting protein isoform X1 [K12200]
* 108002861: maspardin-like [K19367]
* Snx1 (108001708): sorting nexin-2 [K17917]
* Snx6 (108002123): sorting nexin-6 isoform X1 [K17920]
* Src64B (108004380): tyrosine-protein kinase Src64B isoform X1 [K05704; EC 2.7.10.2]
* Rho1 (107994629): ras-like GTP-binding protein Rho1 isoform X1 [K04513]
* 107995932: caveolin-3-like isoform X1 [K12959]
* Rbpn-5 (107996014): rab GTPase-binding effector protein 1 isoform X1 [K12480]
* Rbsn-5 (107996571): rabenosyn-5 [K12481]
* 107995475: RUN and FYVE domain-containing protein 2 isoform X1 [K12482]
* 107998998: EH domain-containing protein 3 [K12483]
* Vps45 (107997449): vacuolar protein sorting-associated protein 45 [K12479]
* 107993155: sorting nexin-4 [K17919]
* Rab10 (107998293): ras-related protein Rab-10 [K07903]
* Rab35 (108002208): ras-related protein Rab-35 [K07876]
* Rab11 (108003447): ras-related protein Rab-11A [K07904]
* Rip11 (107992502): rab11 family-interacting protein 2 [K12484]
* Khc (107997741): kinesin heavy chain isoform X1 [K10396; EC 5.6.1.3]
* nuf (107994644): rab11 family-interacting protein 4 [K12485]
* 107999220: rab11 family-interacting protein 4-like [K12485]
* 107993948: partitioning defective 3 homolog [K04237]
* par-6 (107999643): partitioning defective protein 6 [K06093]
* 107992828: atypical protein kinase C isoform X1 [K06069; EC 2.7.11.13]
* 107994040: cdc42 homolog isoform X1 [K04393]
* 107999129: cdc42 homolog [K04393]
* 108000174: stromal membrane-associated protein 1 [K12486]
* Git (107997925): ARF GTPase-activating protein GIT2 [K12487]
* Asap (107994516): arfGAP with SH3 domain, ANK repeat and PH domain-containing protein [K12488]
* CenB1A (107996193): arf-GAP with coiled-coil, ANK repeat and PH domain-containing protein 2 isoform X1 [K12489]
* ArfGAP1 (107994289): ADP-ribosylation factor GTPase-activating protein 1 isoform X1 [K12492]
* ArfGAP3 (108001613): ADP-ribosylation factor GTPase-activating protein 2 isoform X1 [K12493]
* Efa6 (108003729): uncharacterized protein LOC108003729 [K12494]
* siz (108002473): IQ motif and SEC7 domain-containing protein 1 isoform X1 [K12495]
* step (108001252): cytohesin-1 isoform X1 [K18441]
* 108002828: brefeldin A-inhibited guanine nucleotide-exchange protein 1 [K18442]
* Sec71 (108002834): brefeldin A-inhibited guanine nucleotide-exchange protein 1 [K18442]
* garz (107994618): Golgi-specific brefeldin A-resistance guanine nucleotide exchange factor 1 [K18443]
* Arf79F (108001649): ADP-ribosylation factor 1 [K07937]
* Arf102F (107997703): ADP-ribosylation factor 2 [K07939]

The pathway described above: Endocytosis - Apis cerana (Asiatic honeybee)
KEGG pathway acer04144
Class: Cellular Processes > Transport and catabolism
